A KEGG organism pathway
Organism: Thermochaetoides thermophila (Eukaryotes > Fungi > Ascomycetes > Sordariomycetes)
Projected from a reference pathway through KEGG orthologs, so not all of it need apply to this organism.

## Interactions and regulation (reference wiring, genes placed by orthology)
- CTHT_0044300 [HGS] binds CTHT_0045720 [TSG101].
- CTHT_0053970 [RAN] binds CTHT_0002400 [XPO1].

## Genes
- CTHT_0021760: peptidyl-prolyl cis/trans isomerase-like protein [K09578; EC 5.2.1.8]
- CTHT_0023390: hypothetical protein [K11648]
- CTHT_0038270: putative mRNA transport regulator (mtr10) protein [K15436]
- CTHT_0056600: hypothetical protein [K06062; EC 2.3.1.48]
- CTHT_0058250: hypothetical protein [K15183]
- CTHT_0067760: hypothetical protein [K15171]
- CTHT_0018030: hypothetical protein [K15172]
- CTHT_0002400: hypothetical protein [K14290]
- CTHT_0053970: hypothetical protein [K07936]
- CTHT_0044300: hypothetical protein [K12182]
- CTHT_0045720: hypothetical protein [K12183]
- CTHT_0002570: vacuolar protein sorting-associated protein 20-like protein [K12195]
- CTHT_0052810: hypothetical protein [K12194]
- CTHT_0020270: hypothetical protein [K12200]
- CTHT_0018520: hypothetical protein [K12196]

Name of this pathway: Viral life cycle - HIV-1 - Thermochaetoides thermophila
KEGG pathway cthr03250
Class: Genetic Information Processing > Information processing in viruses
